Organism: Zoysia japonica ssp. nagirizaki
Source: MapMan bin assignment (PLAZA 5.0)

Transcription factor (4):
Zjn_sc00016.1.g00150.1.sm.mkhc, Zjn_sc00009.1.g07950.1.sm.mk, Zjn_sc00040.1.g03940.1.am.mkhc, Zjn_sc00012.1.g07050.1.sm.mk

Protein (4):
Zjn_sc00002.1.g03440.1.am.mk, Zjn_sc00009.1.g09030.1.sm.mk, Zjn_sc00027.1.g06180.1.am.mk, Zjn_sc00040.1.g02900.1.am.mk

MapMan bin: External stimuli response > pathogen > defense mechanisms > WRKY33-dependent plant immunity
Identifier: 26.9.3.3
Parent bin: External stimuli response > pathogen > defense mechanisms
Child terms with annotated genes: External stimuli response > pathogen > defense mechanisms > WRKY33-dependent plant immunity > transcription factor (WRKY33) (4); External stimuli response > pathogen > defense mechanisms > WRKY33-dependent plant immunity > WRKY33-activating protein (SIB) (4)
